Multi-process regulation > SnRK1-kinase regulatory system > SnRK1-interacting factor (FLZ)
Oryza brachyantha, MapMan bin assignment (PLAZA 5.0)

Identifier: 27.3.3
Parent bin: Multi-process regulation > SnRK1-kinase regulatory system

Genes assigned to this bin (27):
OB02G14880, LOC102722621, OB02G35550, OB12G11390, OB06G35200, LOC102718540, LOC102721482, OB03G29920, OB05G15030, OB08G24150, OB06G11430, OB06G17450, LOC102718260, LOC102704489, LOC102717771, OB07G27700, LOC102717700, OB02G29960, LOC102721834, OB11G11180, LOC102718057, OB03G16190, OB01G15090, LOC102718107, LOC102717495,
LOC102715525, LOC102710774
